Organism: Pisum sativum

Inferred computationally, by protein orthology, from the curated rice pathway; names of forms and residue numbers follow that pathway's proteins.

Steps, following the curated links (steps without a link are placed after those that make their inputs):

Step 1. Fungal recognition by LYP6 step 3: activation of Rac1
Equation: GTP [cytosol] + Rac1GTPase:GDP [plasma membrane] => GDP [cytosol] + Rac1GTPase:GTP [plasma membrane]
Catalysed by: chitin:LYP6:phospho-CERK1:RacGEF1 [plasma membrane], guanyl-nucleotide exchange factor activity
Where:
  Rac1GTPase:GDP = complex of RAC1 (Psat1g044040), GDP
  Rac1GTPase:GTP = complex of RAC1 (Psat1g044040)
  chitin:LYP6:phospho-CERK1:RacGEF1 = complex of chitin:LYP6, Homologues of phosphorylated-CERK1, Ghost homologue of RacGEF1
  chitin:LYP6 = complex of Ghost homologue of LYP6, chitin (from fungal pathogen)
  chitin (from fungal pathogen) = complex of GlcNAc
  GlcNAc = aldehydo-N-acetyl-D-glucosamine
  Homologues of phosphorylated-CERK1 = any of phospho-phosphorylated-CERK1 (Psat2g024320), phospho-phosphorylated-CERK1 (Psat0s1360g0040), phospho-phosphorylated-CERK1 (Psat2g024280), phospho-phosphorylated-CERK1 (Psat1g177920), phospho-phosphorylated-CERK1 (Psat5g112080)
  phospho-phosphorylated-CERK1 (Psat2g024320): with phosphorylated residue
  phospho-phosphorylated-CERK1 (Psat0s1360g0040): with phosphorylated residue
  phospho-phosphorylated-CERK1 (Psat2g024280): with phosphorylated residue
  phospho-phosphorylated-CERK1 (Psat1g177920): with phosphorylated residue
  phospho-phosphorylated-CERK1 (Psat5g112080): with phosphorylated residue
Next: step 7

Step 2. Fungal recognition by LYP4 step 3: activation of Rac1
Equation: GTP [cytosol] + Rac1GTPase:GDP [plasma membrane] => GDP [cytosol] + Rac1GTPase:GTP [plasma membrane]
Catalysed by: chitin:LYP4:phospho-CERK1:RacGEF1 [plasma membrane], guanyl-nucleotide exchange factor activity
Where:
  chitin:LYP4:phospho-CERK1:RacGEF1 = complex of chitin:LYP4, Homologues of phosphorylated-CERK1, Ghost homologue of RacGEF1
  chitin:LYP4 = complex of Ghost homologue of LYP4, chitin (from fungal pathogen)
Next: step 7

Step 3. Fungal recognition Step 3: activation of Rac1 by Chitin: CEBiP:-phospho-CERK1:RacGEF1
Equation: GTP [cytosol] + 2 Rac1GTPase:GDP [plasma membrane] => GDP [cytosol] + Rac1GTPase:GTP [plasma membrane]
Catalysed by: Chitin:CEBiP:PhosCERK1:RacGEF1 [plasma membrane], guanyl-nucleotide exchange factor activity
Where:
  Chitin:CEBiP:PhosCERK1:RacGEF1 = complex of Ghost homologue of RacGEF1, Homologues of phosphorylated-CERK1, 2xCEBiP:Chitin
  2xCEBiP:Chitin = complex of 2 Ghost homologue of CEBiP, chitin (from fungal pathogen)
Next: step 7

Step 4. Bacterial pathogen recognition by LYP4 step 3: activation of Rac1
Equation: GTP [cytosol] + Rac1GTPase:GDP [plasma membrane] => GDP [cytosol] + Rac1GTPase:GTP [plasma membrane]
Catalysed by: peptidoglycan:LYP4:Phospho-CERK1:RacGEF1: [plasma membrane], guanyl-nucleotide exchange factor activity
Where:
  peptidoglycan:LYP4:Phospho-CERK1:RacGEF1: = complex of peptidoglycan:LYP4, Homologues of phosphorylated-CERK1, Ghost homologue of RacGEF1
  peptidoglycan:LYP4 = complex of Ghost homologue of LYP4, Peptidoglycan (from bacterial pathogen)
  Peptidoglycan (from bacterial pathogen) = complex of peptidoglycan
  peptidoglycan (as a complex) = complex of peptidoglycan
Next: step 7

Step 5. dephosphorylation of Rac1:GTP
Equation: GDP [cytosol] + Rac1GTPase:GTP [plasma membrane] => GTP [cytosol] + Rac1GTPase:GDP [plasma membrane]
Positive regulators: Psat0ss3759g0080 [nucleoplasm]

Step 6. Bacterial recognition by LYP6 step3:activation of Rac1 by LYP6:phospho-CERK1:RacGEF1
Equation: GTP [cytosol] + Rac1GTPase:GDP [plasma membrane] => GDP [cytosol] + Rac1GTPase:GTP [plasma membrane]
Catalysed by: peptidoglycan:LYP6:phospho-CERK1:RacGEF1: [plasma membrane], GTP-dependent protein kinase activity (EC 2.7.11)
Where:
  peptidoglycan:LYP6:phospho-CERK1:RacGEF1: = complex of peptidoglycan:LYP6, Homologues of phosphorylated-CERK1, Ghost homologue of RacGEF1
  peptidoglycan:LYP6 = complex of Ghost homologue of LYP6, Peptidoglycan (from bacterial pathogen)
Next: step 7

Step 7. RBOHB generate superoxide in plasma membrane in response to biotic stress
Equation: O2 + NADPH => NADP+ + H+ + O2.-
Location: cytosol
Catalysed by: Homologues of phosphorylated-RBOHB [plasma membrane], oxidoreductase activity, acting on NAD(P)H (EC 1.6)
Where:
  O2.- = superoxide
  Homologues of phosphorylated-RBOHB = any of phospho-phosphorylated-RBOHB (Psat3g011120), phospho-phosphorylated-RBOHB (Psat6g151240)
  phospho-phosphorylated-RBOHB (Psat3g011120): with phosphorylated residue
  phospho-phosphorylated-RBOHB (Psat6g151240): with phosphorylated residue

Step 8. phosphorylation of SPL11
Equation: Homologues of SPL11 => Homologues of phosphorylated-SPL11
Location: nucleoplasm
Catalysed by: Psat0ss3759g0080, protein kinase activity
Where:
  Homologues of SPL11 = any of SPL11 (Psat7g216520), SPL11 (Psat3g142960)
  Homologues of phosphorylated-SPL11 = any of phospho-phosphorylated-SPL11 (Psat7g216520), phospho-phosphorylated-SPL11 (Psat3g142960)
  phospho-phosphorylated-SPL11 (Psat7g216520): with phosphorylated residue
  phospho-phosphorylated-SPL11 (Psat3g142960): with phosphorylated residue

Step 9. ubiquitination of SPIN6
Equation: Psat0ss3759g0080 => Psat0ss3759g0080 {ubiquitinylated lysine}
Location: nucleoplasm
Catalysed by: Homologues of phosphorylated-SPL11, ubiquitin-ubiquitin ligase activity

Step 10. Superoxide dismutase cytosol
Equation: H+ + O2.- => O2 + H2O2
Location: cytosol
Catalysed by: SODCC, superoxide dismutase copper chaperone activity
Follows, from another pathway: RBOHs generate superoxide from oxygen in plasma membrane
Leads on, in another pathway, to: Catalase cytosol

Step 11. phosphorylation of RBOHB by SDS2 complex
Equation: Homologues of RBOHB => Homologues of phosphorylated-RBOHB
Location: plasma membrane
Catalysed by: Homologues of phosphorylated-RLCK176 [cytosol], protein kinase activity
Where:
  Homologues of RBOHB = any of RBOHB (Psat3g011120), RBOHB (Psat6g151240)
  Homologues of phosphorylated-RLCK176 = any of phospho-phosphorylated-RLCK176 (Psat5g284720), phospho-phosphorylated-RLCK176 (Psat7g216040)
  phospho-phosphorylated-RLCK176 (Psat5g284720): with phosphorylated residue
  phospho-phosphorylated-RLCK176 (Psat7g216040): with phosphorylated residue

Genes (14): Psat0s1360g0040, Psat0ss3759g0080, Psat1g044040, Psat1g177920, Psat2g024280, Psat2g024320, Psat3g011120, Psat3g142960, Psat5g112080, Psat5g284720, Psat6g151240, Psat7g216040, Psat7g216520, SODCC

Name of the pathway: Recognition of fungal and bacterial pathogens and immunity response
Plant Reactome R-PSA-9611432; GO: response to stress (GO:0006950)

Part of: Responses to stimuli: biotic stimuli and stresses